Pathway: Arginine biosynthesis - Arachis ipaensis
KEGG pathway aip00220
Organism: Arachis ipaensis (Eukaryotes > Plants > Eudicots > Pea family)
Projected from a reference pathway through KEGG orthologs, so not all of it need apply to this organism.
Class: Metabolism > Amino acid metabolism

## Ornithine biosynthesis, glutamate => ornithine (module M00028, complete in this genome)
Step 1: L-Glutamate => N-Acetyl-L-glutamate. Acetyl-CoA + L-Glutamate <=> CoA + N-Acetyl-L-glutamate (R00259, EC 2.3.1.1). Catalysed by glutamate N-acetyltransferase / amino-acid N-acetyltransferase: 107633253, 107625157.
Step 2: N-Acetyl-L-glutamate => N-Acetyl-L-glutamate 5-phosphate. ATP + N-Acetyl-L-glutamate <=> ADP + N-Acetyl-L-glutamate 5-phosphate (R02649, EC 2.7.2.8). Catalysed by acetylglutamate kinase: NAGK (107614221).
Step 3: N-Acetyl-L-glutamate 5-phosphate => N-Acetyl-L-glutamate 5-semialdehyde. N-Acetyl-L-glutamate 5-semialdehyde + Orthophosphate + NADP+ <=> N-Acetyl-L-glutamate 5-phosphate + NADPH + H+ (R03443, EC 1.2.1.38). Catalysed by N-acetyl-gamma-glutamyl-phosphate reductase: 107622801.
Step 4: N-Acetyl-L-glutamate 5-semialdehyde => N-Acetylornithine. N-Acetylornithine + 2-Oxoglutarate <=> N-Acetyl-L-glutamate 5-semialdehyde + L-Glutamate (R02283, EC 2.6.1.11). Catalysed by acetylornithine aminotransferase: WIN1 (107618480).
Step 5: N-Acetylornithine => L-Ornithine. N-Acetylornithine + H2O <=> Acetate + L-Ornithine (R00669, EC 3.5.1.14, 3.5.1.16). Catalysed by acetylornithine deacetylase: 107642654; aminoacylase: AQI (107639661), 107622734. Alternatively: N-Acetylornithine + L-Glutamate <=> L-Ornithine + N-Acetyl-L-glutamate (R02282, EC 2.3.1.35). Catalysed by glutamate N-acetyltransferase / amino-acid N-acetyltransferase: 107633253, 107625157.

## Arginine biosynthesis, ornithine => arginine (module M00844, complete in this genome)
Step 1: Carbamoyl phosphate + L-Ornithine => L-Citrulline. Carbamoyl phosphate + L-Ornithine <=> Orthophosphate + L-Citrulline (R01398, EC 2.1.3.3). Catalysed by ornithine carbamoyltransferase: OTC (107605761).
Step 2: L-Citrulline + L-Aspartate => N-(L-Arginino)succinate. ATP + L-Citrulline + L-Aspartate <=> AMP + Diphosphate + N-(L-Arginino)succinate (R01954, EC 6.3.4.5). Catalysed by argininosuccinate synthase: 107639658.
Step 3: N-(L-Arginino)succinate => L-Arginine + Fumarate. N-(L-Arginino)succinate <=> Fumarate + L-Arginine (R01086, EC 4.3.2.1). Catalysed by argininosuccinate lyase: 107606215, 107626766.

## Ornithine-ammonia cycle (module M00978, partly present)
Step 1: Ammonia => L-Glutamine. ATP + L-Glutamate + Ammonia <=> ADP + Orthophosphate + L-Glutamine (R00253, EC 6.3.1.2). Catalysed by glutamine synthetase: 107631250, 107638560, 107644115, 107637831.
Step 2: L-Glutamine => Carbamoyl phosphate. 2 ATP + L-Glutamine + HCO3- + H2O <=> 2 ADP + Orthophosphate + L-Glutamate + Carbamoyl phosphate (R00575, EC 6.3.5.5). Catalysed by carbamoyl-phosphate synthase large subunit: 107608728, 107629239, 107612624; carbamoyl-phosphate synthase small subunit: 107621640, 107623007.
Step 3: Carbamoyl phosphate => L-Citrulline. Reaction R01398 (OTC), as in step 1 of module M00844.
Step 4: L-Citrulline => N-(L-Arginino)succinate. Reaction R01954 (107639658), as in step 2 of module M00844.
Step 5: N-(L-Arginino)succinate => L-Arginine. Reaction R01086 (107606215, 107626766), as in step 3 of module M00844.
Step 6: L-Arginine => CO2 + Ammonia. Reaction R13308. No gene is listed for this step.

## Further reactions
- N-Acetyl-L-citrulline => L-Citrulline. N-Acetyl-L-citrulline + H2O <=> Acetate + L-Citrulline (R09107, EC 3.5.1.16). Catalysed by acetylornithine deacetylase: 107642654.
- L-Arginine => L-Ornithine + Urea. L-Arginine + H2O <=> L-Ornithine + Urea (R00551, EC 3.5.3.1). Catalysed by arginase: 107625931, 107625932.
- L-Glutamate <=> Ammonia. L-Glutamate + NAD+ + H2O <=> 2-Oxoglutarate + Ammonia + NADH + H+ (R00243, EC 1.4.1.3). Catalysed by glutamate dehydrogenase (NAD(P)+): GDH1 (107604961), 107622556, 107629158.
- L-Glutamate <=> Ammonia. L-Glutamate + NADP+ + H2O <=> 2-Oxoglutarate + Ammonia + NADPH + H+ (R00248, EC 1.4.1.3, 1.4.1.4). Catalysed by glutamate dehydrogenase (NAD(P)+): GDH1, 107622556, 107629158; glutamate dehydrogenase (NADP+): 107613330, 107617127.
- L-Arginine <=> L-Citrulline. 2 L-Arginine + 4 Oxygen + 3 NADPH + 3 H+ <=> 2 Nitric oxide + 2 L-Citrulline + 3 NADP+ + 4 H2O (R00557, EC 1.14.13.39). Catalysed by nitric oxide-associated protein 1, plant: NOA1 (107629644).
- L-Glutamine => Ammonia. L-Glutamine + H2O <=> L-Glutamate + Ammonia (R00256, EC 6.3.5.5). Catalysed by carbamoyl-phosphate synthase large subunit: 107608728, 107629239, 107612624; carbamoyl-phosphate synthase small subunit: 107621640, 107623007.
- Urea => Ammonia + HCO3-. Urea + 2 H2O <=> HCO3- + 2 Ammonia (R13420, EC 3.5.1.5). Catalysed by urease: URE (107623074).
- 2-Oxoglutarate => L-Glutamate. L-Alanine + 2-Oxoglutarate <=> Pyruvate + L-Glutamate (R00258, EC 2.6.1.2). Catalysed by alanine transaminase: 107624761; glutamate--glyoxylate aminotransferase: AOAT2 (107643316).
- 2-Oxoglutarate => L-Glutamate. L-Aspartate + 2-Oxoglutarate <=> Oxaloacetate + L-Glutamate (R00355, EC 2.6.1.1). Catalysed by aspartate aminotransferase, chloroplastic: ASP5 (107605400); aspartate aminotransferase, cytoplasmic: 107622437; aspartate aminotransferase, mitochondrial: ASP1 (107630035).

## Compounds on the reference map, across all species
CO2; Ammonia; L-Glutamate; 2-Oxoglutarate; L-Aspartate; L-Arginine; L-Glutamine; L-Ornithine; Urea; Fumarate; Carbamoyl phosphate; L-Citrulline; N-Acetylornithine; N-Acetyl-L-glutamate; Urea-1-carboxylate; N-Acetyl-L-glutamate 5-semialdehyde; N-(L-Arginino)succinate; N-Acetyl-L-glutamate 5-phosphate; N-Acetyl-L-citrulline; LysW-L-glutamate; LysW-L-glutamyl 5-phosphate; LysW-L-glutamate 5-semialdehyde; LysW-L-ornithine

## Modules complete in this genome
- Ornithine biosynthesis, glutamate => ornithine (M00028)
- Arginine biosynthesis, ornithine => arginine (M00844)

## Related pathways
- Citrate cycle (TCA cycle); Pyrimidine metabolism; Alanine, aspartate and glutamate metabolism; Arginine and proline metabolism; D-Amino acid metabolism; Nitrogen metabolism
